PDIA3
Organism: Homo sapiens

Predicted complexes listed under this subunit:
- IVD, PDIA3 [hu.MAP2]
- PDIA3, GML [hu.MAP3]
- INHA, PDIA3, MNS1 [hu.MAP]
- PDIA3, MROH1, GML [hu.MAP3]
- IVD, PDIA3, SEC24C [hu.MAP2]
- CD1B, PDIA3, ALPK1 [hu.MAP3]
- INHA, PDIA3 [hu.MAP, hu.MAP3]
- INHA, CALR, PDIA3, JMJD8 [hu.MAP2]
- PDIA3, ACAD10, MROH1, GML [hu.MAP3]
- CD1B, PDIA3, ITPRIP, ALPK1 [hu.MAP3]
- INHA, GLDC, PDIA3, FBN2, JMJD8 [hu.MAP2]
- LAMB1, LAMC1, LAMA2, PDIA3, LAMA4 [CFinder, Compleat]
- IPO13, PDIA3, ACAD10, MROH1, GBF1, GML, ARFGEF2 [hu.MAP3]
- WNT7A, SELENOF, INHA, WNT2, CALR, PDIA3, WNT5A, WNT7B, ICAM4, PDIA6, LYPD6B, JMJD8, IL25, UGGT1, WNT16 [hu.MAP3]